Organism: Chlamydomonas reinhardtii
Source: MapMan bin assignment (MapMan 3, JGI v5.5)

Genes assigned to this bin (2):
- CHLRE_06g278148v5 (uncharacterized protein)
- CHLRE_16g684350v5 (uncharacterized protein)

MapMan bin: OPP > oxidative PP > 6-phosphogluconate dehydrogenase;amino acid metabolism > synthesis > central amino acid metabolism > GABA > gamma-hydroxybutyrate DH
Parent bin: OPP > oxidative PP > 6-phosphogluconate dehydrogenase;amino acid metabolism > synthesis > central amino acid metabolism > GABA
